Organism: Geothermobacter hydrogeniphilus. Proteins placed by automatic annotation (unreviewed entries).

Sub-pathway: CDP-diacylglycerol from sn-glycerol 3-phosphate
Step 2 of 3: 1-acylglycerol-3-phosphate O-acyltransferase (EC 2.3.1.51). Genes: B5V00_12970 (A0A1X0XXR8)
  a 1-acyl-sn-glycero-3-phosphate + an acyl-CoA = a 1,2-diacyl-sn-glycero-3-phosphate + CoA [RHEA:19709]
Step 3 of 3: phosphatidate cytidylyltransferase (EC 2.7.7.41). Genes: B5V00_09575 (A0A1X0Y2Y1)
  a 1,2-diacyl-sn-glycero-3-phosphate + CTP + H(+) = a CDP-1,2-diacyl-sn-glycerol + diphosphate [RHEA:16229]

Pathway: CDP-diacylglycerol biosynthesis (phospholipid metabolism) in Geothermobacter hydrogeniphilus.
